A KEGG organism pathway
Organism: Streptococcus equi subsp. zooepidemicus H70 (Prokaryotes > Bacteria > Bacilli > Streptococcus)
Derived from the reference map by orthology, which does not show that the pathway is active here.

Reactions
* L-Selenocysteine => L-Alanine + Hydrogen selenide. L-Selenocysteine + Reduced acceptor <=> Hydrogen selenide + L-Alanine + Acceptor (R03599, EC 4.4.1.16). Catalysed by cysteine desulfurase / selenocysteine lyase: SZO_02710.
* L-Selenomethionine => Selenomethionyl-tRNA(Met). ATP + L-Selenomethionine + tRNA(Met) <=> AMP + Diphosphate + Selenomethionyl-tRNA(Met) (R04773, EC 6.1.1.10). Catalysed by methionyl-tRNA synthetase: SZO_14760.
* Selenite => Hydrogen selenide. Hydrogen selenide + 3 NADP+ + 3 H2O <=> Selenite + 3 NADPH + 5 H+ (R03596, EC 1.8.1.9). Catalysed by thioredoxin reductase (NADPH): SZO_03900.
* Methylselenic acid => Methaneselenol. 2 NADPH + 2 H+ + Methylselenic acid <=> 2 NADP+ + 2 H2O + Methaneselenol (R09372, EC 1.8.1.9). Catalysed by thioredoxin reductase (NADPH): SZO_03900.

Compounds on the reference map, across all species
Protein; L-Alanine; Hydrogen selenide; Dimethyl selenide; Selenophosphoric acid; L-Selenomethionine; Selenomethionyl-tRNA(Met); Selenite; Adenylyl selenate; L-Selenocysteine; Se-Methyl-L-selenocysteine; Se-Methylselenomethionine; gamma-Glutamyl-Se-methylselenocysteine; Selenate; Selenohomocysteine; L-Selenocystathionine; Methaneselenol; L-Seryl-tRNA(Sec); L-Selenocysteinyl-tRNA(Sec); O-Phosphoseryl-tRNA(Sec); Selenodiglutathione; Glutathioselenol; Trimethylselenonium; 1-Methylseleno-N-acetyl-D-galactosamine; Methylselenic acid; Methylselenopyruvate; Methylselenocysteine Se-oxide

Name of this pathway: Selenocompound metabolism - Streptococcus equi subsp. zooepidemicus H70
KEGG pathway seq00450
Class: Metabolism > Metabolism of other amino acids
